Organism: Polymorphum gilvum SL003B-26A1. Proteins placed by automatic annotation (unreviewed entries).

Member: thymidylate synthase (EC 2.1.1.45). Genes: thyA (SL003B_1370, F2J2A2)
  dUMP + (6R)-5,10-methylene-5,6,7,8-tetrahydrofolate = 7,8-dihydrofolate + dTMP [RHEA:12104]

Pathway: dTTP biosynthesis (pyrimidine metabolism) in Polymorphum gilvum SL003B-26A1.
